# Bacterial invasion of epithelial cells - Strongylocentrotus purpuratus (purple sea urchin)
KEGG pathway spu05100
Organism: Strongylocentrotus purpuratus (purple sea urchin) (Eukaryotes > Animals > other Deuterostomes > Echinoderms)
Genes are placed on KEGG's reference pathway by orthology. The organism may not use every step.
Class: Human Diseases > Infectious disease: bacterial

## Interactions and regulation (reference wiring, genes placed by orthology)
Key: -> activation, -| inhibition, => induced expression, =| repressed expression, --- binding, -+- dissociation, ..> indirect effect, -/- lost interaction, ... state change.
ctnnb1 is linked to 579114 [CTNNA] (relation type not given)
100890602 [CBL] ubiquitinates met
met phosphorylates 100893661 [GAB1]
100893661 [GAB1] -> pik3ca/588766 [PIK3R1_2_3]/588097 [PIK3CA_B_D]; 115927221 [CRK]/577062 [CRK]
pik3ca/588766 [PIK3R1_2_3]/588097 [PIK3CA_B_D] -> cdc42
cdc42 -> wasl
wasl -> actr2 group (actr2, arpc2, 115918338 [ACTR3], 576708 [ACTR3], 762971 [ARPC5], 115919047 [ARPC4], 588038 [ARPC4], 115926675 [ARPC3], 582320 [ARPC3], 581455 [ARPC1A_B], 585909 [ARPC1A_B])
actr2 group -> CyI group (CyI, cyiiib, CyIIIa, 100890099 [ACTB_G1], 115917875 [ACTB_G1], 115919033 [ACTB_G1], 115926676 [ACTB_G1], 115929160 [ACTB_G1], 373192 [ACTB_G1], 581500 [ACTB_G1], 581650 [ACTB_G1], 590297 [ACTB_G1], 592018 [ACTB_G1], 592912 [ACTB_G1], 593068 [ACTB_G1], 752782 [ACTB_G1])
115927221 [CRK]/577062 [CRK] -> 580398 [DOCK1]
580398 [DOCK1] -> 581537 [RAC1] group (581537 [RAC1], 583066 [RAC1], 589445 [RAC1], 593690 [RAC1])
581537 [RAC1] group -> 115918844 [WASF2]/576417 [WASF2]/584545 [WASF2]
115918844 [WASF2]/576417 [WASF2]/584545 [WASF2] -> actr2 group
SFK5 -> cttn; ptk2
cttn -> 765161 [DNM1_3]
373364 [ITGB1]/373367 [ITGB1]/767502 [ITGB1] -> 115922167 [ILK]/581345 [ILK]
115922167 [ILK]/581345 [ILK] phosphorylates 100893734 [PXN]/575064 [PXN]
100893734 [PXN]/575064 [PXN] -> CyI group
593722 [ELMO1] -> 580398 [DOCK1]
115917866 [RHOA] group (115917866 [RHOA], 115919269 [RHOA], 115919274 [RHOA], 115919286 [RHOA], 115919514 [RHOA], 115924447 [RHOA], 115924486 [RHOA], 115929905 [RHOA], 575855 [RHOA], 585360 [RHOA], 585398 [RHOA], 585526 [RHOA]) -> CyI group
vcl -> CyI group

## Genes
ctnnb1 (576711): beta-catenin [K02105]
579114: catenin alpha-2 [K05691]
met (589012): hepatocyte growth factor receptor [K05099; EC 2.7.10.1]
100893661: GRB2-associated-binding protein 1 isoform X2 [K09593]
588766: phosphatidylinositol 3-kinase regulatory subunit gamma [K02649]
588097: phosphatidylinositol 4,5-bisphosphate 3-kinase catalytic subunit beta isoform [K00922; EC 2.7.1.153]
pik3ca (754280): phosphatidylinositol 4,5-bisphosphate 3-kinase catalytic subunit alpha isoform [K00922; EC 2.7.1.153]
115927221: crk-like protein isoform X1 [K04438]
577062: crk-like protein isoform X2 [K04438]
580398: dedicator of cytokinesis protein 1 isoform X1 [K13708]
cdc42 (584477): cell division cycle 42 (GTP binding protein, 25kDa)-like [K04393]
581537: ras-related C3 botulinum toxin substrate 1 (rho family, small GTP binding protein Rac1)-like [K04392]
583066: ras-related C3 botulinum toxin substrate 1 [K04392]
589445: rho-related protein racB [K04392]
593690: ras-related C3 botulinum toxin substrate 1 [K04392]
wasl (592391): LOW QUALITY PROTEIN: neural Wiskott-Aldrich syndrome protein [K23612]
115918844: wiskott-Aldrich syndrome protein family member 2-like [K05748]
576417: wiskott-Aldrich syndrome protein family member 2 [K05748]
584545: wiskott-Aldrich syndrome protein family member 3 [K05748]
actr2 (579126): actin-related protein 2 isoform X1 [K17260]
115918338: actin-related protein 3 [K18584]
576708: actin-related protein 3 [K18584]
581455: actin-related protein 2/3 complex subunit 1A-A [K05757]
585909: actin-related protein 2/3 complex subunit 1A [K05757]
arpc2 (585943): actin-related protein 2/3 complex subunit 2 [K05758]
115926675: actin-related protein 2/3 complex subunit 3-like isoform X1 [K05756]
582320: actin-related protein 2/3 complex subunit 3-B [K05756]
115919047: actin-related protein 2/3 complex subunit 4 [K05755]
588038: actin-related protein 2/3 complex subunit 4 [K05755]
762971: actin-related protein 2/3 complex subunit 5-B [K05754]
100890099: actin, cytoskeletal 3B [K05692]
115917875: actin, cytoskeletal 1A [K05692]
115919033: actin-15B-like [K05692]
115926676: actin, cytoskeletal 3B isoform X1 [K05692]
115929160: actin-15B [K05692]
CyI (373190): actin, cytoskeletal 1B [K05692]
373192: actin related protein 1 [K05692]
cyiiib (373296): actin, cytoskeletal 3B [K05692]
CyIIIa (373298): actin, cytoskeletal 3A [K05692]
581500: actin, muscle [K05692]
581650: actin-5C [K05692]
590297: actin CyI, cytoplasmic [K05692]
592018: actin, cytoplasmic [K05692]
592912: actin CyI, cytoplasmic [K05692]
593068: actin, cytoplasmic [K05692]
752782: actin-15B [K05692]
septin2 (583094): septin-2B [K16942]
590420: neuronal-specific septin-3 isoform X1 [K16938]
586062: septin-11 [K16939]
100890602: E3 ubiquitin-protein ligase CBL isoform X1 [K04707; EC 2.3.2.27]
100892028: SHC-transforming protein 1 isoform X1 [K06279]
578929: SHC-transforming protein 1 isoform X1 [K06279]
765161: dynamin-1 isoform X1 [K01528; EC 3.6.5.5]
591682: clathrin light chain A [K04644]
cltc (579533): clathrin heavy chain 1 isoform X1 [K04646]
100890713: caveolin-1 [K06278]
115920926: caveolin-1-like [K06278]
592000: caveolin-1 [K06278]
752766: caveolin-1 [K06278]
100892256: caveolin-3 isoform X1 [K12959]
115918288: caveolin-3-like [K12959]
115928870: caveolin-3-like isoform X1 [K12959]
cttn (373471): SRC8 protein [K06106]
SFK5 (590498): src family kinase 5 [K05704; EC 2.7.10.2]
ptk2 (105436929): focal adhesion kinase 1 isoform X1 [K05725; EC 2.7.10.2]
100893734: paxillin [K05760]
575064: leupaxin isoform X1 [K05760]
373364: integrin beta-C subunit precursor [K05719]
373367: integrin beta G subunit [K05719]
767502: integrin beta-1-A [K05719]
115922167: integrin-linked protein kinase-like [K06272; EC 2.7.11.1]
581345: integrin-linked protein kinase [K06272; EC 2.7.11.1]
115924484: mitotic spindle assembly checkpoint protein MAD2B-like [K13728]
593816: mitotic spindle assembly checkpoint protein MAD2B [K13728]
593722: engulfment and cell motility protein 1 [K12366]
115917866: rho-related GTP-binding protein RhoA-A-like [K04513]
115919269: rho-related GTP-binding protein RhoA-A-like [K04513]
115919274: ras-like GTP-binding protein rhoA [K04513]
115919286: rho-related GTP-binding protein RhoA-A-like [K04513]
115919514: ras-like GTP-binding protein RHO [K04513]
115924447: rho-related GTP-binding protein RhoA-B-like [K04513]
115924486: rho-related GTP-binding protein RhoA-A-like [K04513]
115929905: ras-like GTP-binding protein rhoA [K04513]
575855: ras homolog gene family, member [K04513]
585360: rho-related GTP-binding protein RhoA-A [K04513]
585398: ras homolog gene family, member C-like [K04513]
585526: ras homolog gene family, member [K04513]
vcl (590672): vinculin isoform X1 [K05700]
